Gut microbiome atlas model msp_0875: Cyanoamino acid metabolism
Organism: unclassified Bacteroides (metagenomic species pangenome msp_0875)
5 reactions.
The model file names no subsystems; reactions are grouped by the subsystem or pathway that their identifiers have in BiGG, VMH, KEGG or MetaCyc, so a group may be only a fragment of its pathway.

reaction | equation | compartment | EC | gene rule | PMID
rxn01377: gamma-Amino-gamma-cyanobutanoate aminohydrolase | NH3 + L-Glutamate -> 2 H2O + H+ + 4-Amino-4-cyanobutanoic acid | cytosol | 3.5.5.1 | - | -
rxn02139: amygdalin beta-glucosidase | H2O + (R)-Amygdalin -> D-Glucose + (R)-Prunasin | cytosol | 3.2.1.117 | - | -
rxn01860: (R)-Prunasin beta-D-glucohydrolase | H2O + (R)-Prunasin -> D-Glucose + Mandelonitrile | cytosol | 3.2.1.118 | - | -
rxn02525: alpha-Aminopropiononitrile aminohydrolase | NH3 + Alanine -> 2 H2O + H+ + alpha-Aminopropiononitrile | cytosol | 3.5.5.1 | - | -
rxn09519: nitrilase | NH3 + L-Alanine -> 2 H2O + H+ + alpha-Aminopropiononitrile | cytosol | 3.5.5.1 | - | -